Organism: Homo sapiens

Predicted complexes listed under this subunit:
1. [this subunit], JRKL [hu.MAP, hu.MAP2, hu.MAP3]

Subunit: TIGD2